A KEGG organism pathway
Organism: Serratia quinivorans (Prokaryotes > Bacteria > Enterobacteria > Serratia)
The steps and any description are KEGG's general ones. This genome's genes are matched to them by orthology.
Only part of this genome's gene assignments is listed here.

## Reactions
* sn-Glycerol 3-phosphate => 1-Acyl-sn-glycerol 3-phosphate. sn-Glycerol 3-phosphate + Acyl-CoA <=> 1-Acyl-sn-glycerol 3-phosphate + CoA (R00851, EC 2.3.1.15). Catalysed by glycerol-3-phosphate O-acyltransferase: E4343_18475.
* 1-Acyl-sn-glycerol 3-phosphate => Phosphatidate. Phosphatidate + CoA <=> 1-Acyl-sn-glycerol 3-phosphate + Acyl-CoA (R02241, EC 2.3.1.51). Catalysed by 1-acyl-sn-glycerol-3-phosphate acyltransferase: E4343_19495.
* Glycerol => sn-Glycerol 3-phosphate. ATP + Glycerol <=> ADP + sn-Glycerol 3-phosphate (R00847, EC 2.7.1.30). Catalysed by glycerol kinase: E4343_02640, E4343_16815.
* Acyl phosphate + sn-Glycerol 3-phosphate => 1-Acyl-sn-glycerol 3-phosphate. Acyl phosphate + sn-Glycerol 3-phosphate <=> 1-Acyl-sn-glycerol 3-phosphate + Orthophosphate (R12241, EC 2.3.1.275). Catalysed by acyl phosphate:glycerol-3-phosphate acyltransferase: plsY (E4343_19305).
* 1,2-Diacyl-sn-glycerol => Phosphatidate. ATP + 1,2-Diacyl-sn-glycerol <=> ADP + Phosphatidate (R02240, EC 2.7.1.107). Catalysed by diacylglycerol kinase (ATP): E4343_18480.
* Digalactosyl-diacylglycerol => 1,2-Diacyl-3-beta-D-galactosyl-sn-glycerol. Digalactosyl-diacylglycerol + H2O <=> 1,2-Diacyl-3-beta-D-galactosyl-sn-glycerol + D-Galactose (R04470, EC 3.2.1.22). Catalysed by alpha-galactosidase: E4343_00510.
* Glycerol <=> Glycerone. Glycerol + NAD+ <=> Glycerone + NADH + H+ (R01034, EC 1.1.1.6). Catalysed by glycerol dehydrogenase: E4343_19420.
* Glycerone => Glycerone phosphate. Phosphoenolpyruvate + Glycerone <=> Pyruvate + Glycerone phosphate (R01012, EC 2.7.1.121). Catalysed by phosphoenolpyruvate---glycerone phosphotransferase subunit DhaK: dhaK (E4343_19425); phosphoenolpyruvate---glycerone phosphotransferase subunit DhaL: dhaL (E4343_19430); phosphoenolpyruvate---glycerone phosphotransferase subunit DhaM: dhaM (E4343_19435).
* Glycerol <=> D-Glyceraldehyde. Glycerol + NADP+ <=> D-Glyceraldehyde + NADPH + H+ (R01041, EC 1.1.1.2). Catalysed by alcohol dehydrogenase (NADP+): E4343_18580.
* Acyl-[acyl-carrier protein] => Acyl phosphate. Acyl-[acyl-carrier protein] + Orthophosphate <=> Acyl phosphate + Acyl-carrier protein (R12240, EC 2.3.1.274). Catalysed by phosphate acyltransferase: plsX (E4343_06640).

Name of this pathway: Glycerolipid metabolism - Serratia quinivorans
KEGG pathway squ00561
Class: Metabolism > Lipid metabolism
